LPS core biosynthesis in Bradyrhizobium macuxiense

Class: Bacterial outer membrane biogenesis. Proteins placed by automatic annotation (unreviewed entries).

Member: D-glycero-beta-D-manno-heptose 1-phosphate adenylyltransferase (EC 2.7.7.70); D-glycero-beta-D-manno-heptose-7-phosphate kinase (EC 2.7.1.167). Genes: hldE (FBZ93_12294, A0A560KVQ4)
  D-glycero-beta-D-manno-heptose 1-phosphate + ATP + H(+) = ADP-D-glycero-beta-D-manno-heptose + diphosphate [RHEA:27465]
  D-glycero-beta-D-manno-heptose 7-phosphate + ATP = D-glycero-beta-D-manno-heptose 1,7-bisphosphate + ADP + H(+) [RHEA:27473]
Member: D-glycero-beta-D-manno-heptose-7-phosphate kinase (EC 2.7.1.167); D-glycero-beta-D-manno-heptose 1-phosphate adenylyltransferase (EC 2.7.7.70). Genes: hldE (FBZ93_107256, A0A560LUW1)
  D-glycero-beta-D-manno-heptose 7-phosphate + ATP = D-glycero-beta-D-manno-heptose 1,7-bisphosphate + ADP + H(+) [RHEA:27473]
  D-glycero-beta-D-manno-heptose 1-phosphate + ATP + H(+) = ADP-D-glycero-beta-D-manno-heptose + diphosphate [RHEA:27465]
Member: lipid IVA 3-deoxy-D-manno-octulosonic acid transferase (EC 2.4.99.12). Genes: AS156_32690 (A0A120FQS2), FBZ93_105298 (A0A560M4A3)
  lipid IVA (E. coli) + CMP-3-deoxy-beta-D-manno-octulosonate = alpha-Kdo-(2->6)-lipid IVA (E. coli) + CMP + H(+) [RHEA:28066]
